Reactions with no subsystem in Ruminococcaceae bacterium KHP2
Subsystem of EMBL GEMs Ruminococcaceae bacterium KHP2, a genome-scale metabolic model of Ruminococcaceae bacterium KHP2. It holds 14 reactions and 14 genes.

- Acetaldehyde + H+ + Nicotinamide adenine dinucleotide phosphate - reduced -> Ethanol + Nicotinamide adenine dinucleotide phosphate in the cytosol. Alcohol dehydrogenase (ethanol, NADP) (EC 1.1.1.71), encoded by WP_084329261.1.
- Nicotinamide adenine dinucleotide + 1-Propanol <-> H+ + Nicotinamide adenine dinucleotide - reduced + Propanal in the cytosol. Alcohol dehydrogenase (propanol) (EC 1.1.1.202), encoded by WP_028511780.1.
- L-Homocysteine + L-Serine -> H2O + L Cystathionine in the cytosol. Cystathionine b synthase, no gene assigned.
- H2O + L Cystathionine -> 2-Oxobutanoate + L-Cysteine + Ammonium in the cytosol. Cystathionine g lyase, encoded by WP_084329376.1.
- 2 Reduced glutathione + S-Sulfo-L-cysteine <-> L-Cysteine + Oxidized glutathione + H+ + Sulfite in the cytosol. SCYSSL, no gene assigned.
- 0.000215957 10-Formyltetrahydrofolate + 0.497466 L-Alanine + 0.000215957 S-Adenosyl-L-methionine + 0.286451 L-Arginine + 0.233442 L-Asparagine + 0.233442 L-Aspartate + 52.4155 ATP + 0.00504062 Calcium + 0.00504062 Chloride + 0.000557809 Coenzyme A + 9.68419e-05 Co2+ + 0.129292 CTP + 0.000686609 Cu2+ + 0.0886878 L-Cysteine + 0.0253397 DATP + 0.0261638 DCTP + 0.0261638 DGTP + 0.0253397 DTTP + 0.000215957 Flavin adenine dinucleotide oxidized + 0.00650293 Fe2+ + 0.00756142 Fe3+ + 0.254849 L-Glutamine + 0.254849 L-Glutamate + 0.59329 Glycine + 0.208303 GTP + 47.0666 H2O + 0.0917461 L-Histidine + 0.281354 L-Isoleucine + 0.189029 Potassium + 0.436303 L-Leucine + 0.332324 L-Lysine + 0.148832 L-Methionine + 0.00840103 Magnesium + 0.000215957 5,10-Methylenetetrahydrofolate + 0.000669178 Mn2+ + 9.68419e-05 Menaquinol 8 + 0.00177318 Nicotinamide adenine dinucleotide + 0.000432883 Nicotinamide adenine dinucleotide phosphate + 0.179414 L-Phenylalanine + 0.214074 L-Proline + 0.000215957 Pyridoxal 5'-phosphate + 0.000215957 Riboflavin + 0.208977 L-Serine + 0.004201 Sulfate + 0.000215957 5,6,7,8-Tetrahydrofolate + 0.000215957 Thiamine diphosphate + 0.245675 L-Threonine + 0.0550478 L-Tryptophan + 0.133541 L-Tyrosine + 0.0968419 Undecaprenyl-diphospho-N-acetylmuramoyl-(N-acetylglucosamine)-L-ala-D-glu-meso-2,6-diaminopimeloyl-D-ala-D-ala + 0.139553 UTP + 0.409798 L-Valine + 0.000330231 Zinc -> 52.2462 ADP + 52.2462 H+ + 52.242 Phosphate + 0.749462 Diphosphate in the cytosol. Biomass reaction, no gene assigned.
- LL-2,6-Diaminoheptanedioate + 2-Oxoglutarate -> L-Glutamate + H+ + H2O + 2,3,4,5-Tetrahydrodipicolinate in the cytosol. LL-diaminopimelate aminotransferase (EC 2.6.1.83), encoded by WP_084329370.1.
- H+ + Nicotinamide adenine dinucleotide - reduced + 2 Nicotinamide adenine dinucleotide phosphate + Ferredoxin (reduced form 4:2) -> Nicotinamide adenine dinucleotide + 2 Nicotinamide adenine dinucleotide phosphate - reduced + Ferredoxin (oxidized form 4:2) in the cytosol. Ferredoxin : nadp reductase, encoded by WP_084329304.1.
- Oxidized glutathione + 2 H2O <-> 2 Reduced glutathione + Hydrogen peroxide in the extracellular space. Glutathione peroxidase, encoded by WP_084329095.1.
- (S)-2-Acetolactate + H+ + Nicotinamide adenine dinucleotide phosphate - reduced -> (R)-2,3-Dihydroxy-3-methylbutanoate + Nicotinamide adenine dinucleotide phosphate in the cytosol. Acetohydroxy acid isomeroreductase (EC 1.1.1.86), encoded by WP_084329532.1.
- CTP + 3-Deoxy-D-manno-2-octulosonate -> CMP-3-deoxy-D-manno-octulosonate + Diphosphate in the cytosol. KDOCT (EC 2.7.7.38), no gene assigned.
- 16 ATP + 16 H2O + 4 Ferredoxin (reduced form 4:2) + Nitrogen -> 16 ADP + 6 H+ + H2 + 2 Ammonium + 16 Phosphate + 4 Ferredoxin (oxidized form 4:2) in the cytosol. Nitrogenase, encoded by WP_028513098.1 and WP_084329383.1 and WP_084329384.1.
- H+ + Nicotinamide adenine dinucleotide - reduced + O2 -> Hydrogen peroxide + Nicotinamide adenine dinucleotide in the cytosol. NADH oxidase (EC 1.6.3.3), encoded by WP_084328780.1 and WP_084328992.1.
- 3-Phospho-D-glycerate <-> D-Glycerate 2-phosphate in the cytosol. Phosphoglycerate mutase (EC 5.4.2.12), encoded by WP_028511646.1 or WP_084330157.1.

Genes: WP_084329261.1, WP_028511780.1, WP_084329376.1, WP_084329370.1, WP_084329304.1, WP_084329095.1, WP_084329532.1, WP_028513098.1, WP_084329383.1, WP_084329384.1, WP_084328780.1, WP_084328992.1, WP_028511646.1, WP_084330157.1